Nitrate reduction (assimilation) in Pseudonocardia sediminis

Class: Nitrogen metabolism. Proteins placed by automatic annotation (unreviewed entries).

Member: assimilatory sulfite reductase (ferredoxin) (EC 1.8.7.1). Genes: EV383_0960 (A0A4Q7URB7)
  hydrogen sulfide + 6 oxidized [2Fe-2S]-[ferredoxin] + 3 H2O = sulfite + 6 reduced [2Fe-2S]-[ferredoxin] + 7 H(+) [RHEA:23132]
